A KEGG organism pathway
Organism: Sorex araneus (European shrew) (Eukaryotes > Animals > Mammals > Eulipotyphla)
The steps and any description are KEGG's general ones. This genome's genes are matched to them by orthology.

Interactions and regulation (reference wiring, genes placed by orthology)
* Key: -> activation, -| inhibition, => induced expression, =| repressed expression, --- binding, -+- dissociation, ..> indirect effect, -/- lost interaction, ... state change.
* DCHS2/DCHS1 --- FAT4
* CSNK1E -> FAT4 (phosphorylation)
* LIX1L -> FAT4
* LLGL1/LLGL2 -| PRKCI
* PRKCI -> RASSF4/RASSF2 (indirect effect)
* RASSF4/RASSF2 -| STK3
* STK3 -> LATS1/LATS2; MOB1A/MOB1B (phosphorylation)
* LATS1/LATS2 -| YAP1 (phosphorylation)
* ACTB group (ACTB, ACTG1, 101545833 [ACTB_G1], 101548998 [ACTB_G1]) -| LATS1/LATS2 (indirect effect)
* RERE --- FAT4
* TP63 -> STK3
* MAPK10/MAPK8/MAPK9 -| LATS1/LATS2 (indirect effect)
* NF2 --- WWC1
* NF2 -> SAV1
* WWC1 -> SAV1
* the complex of YAP1 + TEAD4 group (TEAD4, TEAD2, TEAD3, TEAD1, 101545916 [TEAD]) => CCNE2/CCNE1; MYC; WWC1; CRB1/CRB2; WNT1
* CRB1/CRB2 --- CRB1/CRB2
* AJUBA/LIMD1 -| SAV1; LATS1/LATS2
* LLGL1/LLGL2 -| YAP1 (indirect effect)
* the complex of TSHZ1/TSHZ2/TSHZ3 + YAP1 => MYC

Genes
* WNT1 (101557092): proto-oncogene Wnt-1 [K03209]
* PPP2R1A (101557020): serine/threonine-protein phosphatase 2A 65 kDa regulatory subunit A alpha isoform [K03456]
* PPP2R1B (101558490): serine/threonine-protein phosphatase 2A 65 kDa regulatory subunit A beta isoform [K03456]
* PARD3 (101553504): partitioning defective 3 homolog isoform X1 [K04237]
* PPP2R2B (101538755): serine/threonine-protein phosphatase 2A 55 kDa regulatory subunit B beta isoform [K04354]
* PPP2R2C (101539891): protein phosphatase 2, regulatory subunit B, gamma [K04354]
* PPP2R2A (101542532): serine/threonine-protein phosphatase 2A 55 kDa regulatory subunit B alpha isoform isoform X1 [K04354]
* 101544934: serine/threonine-protein phosphatase 2A 55 kDa regulatory subunit B beta isoform-like [K04354]
* PPP2R2D (101545349): serine/threonine-protein phosphatase 2A 55 kDa regulatory subunit B delta isoform [K04354]
* MYC (101541387): myc proto-oncogene protein [K04377]
* PPP2CB (101550757): serine/threonine-protein phosphatase 2A catalytic subunit beta isoform [K04382; EC 3.1.3.16]
* PPP2CA (101558333): serine/threonine-protein phosphatase 2A catalytic subunit alpha isoform [K04382; EC 3.1.3.16]
* 101558753: serine/threonine-protein phosphatase PP1 isozyme 2-like [K04382; EC 3.1.3.16]
* STK3 (101538575): serine/threonine-protein kinase 3 [K04412]
* MAPK10 (101538553): mitogen-activated protein kinase 10 isoform X1 [K04440; EC 2.7.11.24]
* MAPK8 (101556063): mitogen-activated protein kinase 8 isoform X1 [K04440; EC 2.7.11.24]
* MAPK9 (101556557): mitogen-activated protein kinase 9 isoform X1 [K04440; EC 2.7.11.24]
* SMAD1 (101547945): mothers against decapentaplegic homolog 1 [K04676]
* RERE (101548305): arginine-glutamic acid dipeptide repeats protein [K05628]
* ACTB (101544993): actin, cytoplasmic 1 isoform X1 [K05692]
* 101545833: actin, cytoplasmic 2-like [K05692]
* 101548998: actin-5C-like [K05692]
* ACTG1 (101557116): actin, cytoplasmic 2 [K05692]
* PRKCI (101557914): LOW QUALITY PROTEIN: protein kinase C iota type [K06069; EC 2.7.11.13]
* PALS1 (101553085): MAGUK p55 subfamily member 5 [K06091]
* PARD6A (101552852): partitioning defective 6 homolog alpha isoform X1 [K06093]
* PARD6G (101553237): partitioning defective 6 homolog gamma [K06093]
* PARD6B (101554517): partitioning defective 6 homolog beta [K06093]
* LLGL1 (101549203): lethal(2) giant larvae protein homolog 1 [K06094]
* LLGL2 (101559076): lethal(2) giant larvae protein homolog 2 [K06094]
* MPDZ (101543785): multiple PDZ domain protein [K06095]
* CCNE2 (101542272): G1/S-specific cyclin-E2 [K06626]
* CCNE1 (101550200): G1/S-specific cyclin-E1 [K06626]
* YWHAE (101544068): 14-3-3 protein epsilon [K06630]
* MOB1A (101546933): MOB kinase activator 1 [K06685]
* MOB1B (101549498): MOB kinase activator 1 [K06685]
* LATS1 (101540555): serine/threonine-protein kinase LATS1/2 [K08791; EC 2.7.11.1]
* LATS2 (101547758): serine/threonine-protein kinase LATS1/2 [K08791; EC 2.7.11.1]
* CSNK1E (101545417): casein kinase 1, epsilon [K08960; EC 2.7.11.1]
* TSHZ1 (101537009): teashirt homolog 1 [K09236]
* TSHZ2 (101544298): teashirt homolog 2 [K09236]
* TSHZ3 (101550726): teashirt homolog 3 [K09236]
* TEAD4 (101541086): transcriptional enhancer factor TEF-3 [K09448]
* TEAD2 (101544042): transcriptional enhancer factor TEF-4 isoform X1 [K09448]
* 101545916: transcriptional enhancer factor TEF-5-like [K09448]
* TEAD3 (101552219): transcriptional enhancer factor TEF-5 [K09448]
* TEAD1 (101557894): transcriptional enhancer factor TEF-1 [K09448]
* RASSF4 (101549455): Ras association domain-containing protein 2/4 [K09851]
* RASSF2 (101550427): Ras association domain-containing protein 2/4 [K09851]
* TP63 (101537697): tumor protein 63 isoform X1 [K10149]
* DLG1 (101552433): disks large protein 1 [K12076]
* SCRIB (101548529): protein scribble [K16175]
* YWHAQ (101541000): 14-3-3 protein theta [K16197]
* YWHAZ (101550847): 14-3-3 protein zeta/delta isoform X1 [K16197]
* YWHAB (101553880): 14-3-3 protein beta/alpha [K16197]
* DCHS2 (101541860): protocadherin-16/23 [K16507]
* DCHS1 (101553218): protocadherin-16/23 [K16507]
* FAT4 (101554561): protocadherin Fat 4 [K16669]
* LIX1L (101548874): LIX1-like protein [K16673]
* ZDHHC14 (101554439): palmitoyltransferase ZDHHC14/18 [K16675; EC 2.3.1.225]
* ZDHHC18 (101557324): palmitoyltransferase ZDHHC14/18 [K16675; EC 2.3.1.225]
* LPP (101539565): lipoma-prefererred partner [K16676]
* CRB1 (101539951): protein crumbs [K16681]
* CRB2 (101556552): protein crumbs [K16681]
* AJUBA (101549640): LIM domain-containing protein [K16682]
* LIMD1 (101550700): LIM domain-containing protein [K16682]
* NF2 (101552209): merlin isoform X1 [K16684]
* WWC1 (101547066): protein KIBRA [K16685]
* SAV1 (101557212): scaffold protein salvador [K16686]
* YAP1 (101546704): transcriptional coactivator YAP1 [K16687]
* DLG5 (101540146): discs large protein 5 [K24050]

Name of this pathway: Hippo signaling pathway - fly - Sorex araneus (European shrew)
KEGG pathway sara04391
Class: Environmental Information Processing > Signal transduction
